One subsystem of 755172.32 (emmamglass/ProbioticsAndWomensHealth), a genome-scale metabolic model of Aedoeadaptatus coxii: 20 reactions and 35 genes.
The model file names no subsystems; reactions are grouped by the subsystem or pathway that their identifiers have in BiGG, VMH, KEGG or MetaCyc, so a group may be only a fragment of its pathway.
Gene identifiers with a prefix, such as piv:NCTC13079_00554, appear to be sequence matches in KEGG and can belong to other species.

reaction | equation | compartment | EC | gene rule | PMID
D-Cysteine Desulfhydrase | D-Cysteine + H2O => NH3 + H2S + Pyruvate + H+ | cytosol | 4.4.1.15 | piv:NCTC13079_00554 | -
3-Mercaptopyruvate:cyanide sulfurtransferase | Mercaptopyruvate + Sulfite <=> Pyruvate + H2S2O3 | cytosol | 2.8.1.2 | dfl:DFE_0037 or ipo:Ilyop_2771 or dal:Dalk_4013 | -
Cysteine Synthase | H2S + O-Acetyl-L-serine => Acetate + L-Cysteine | cytosol | 2.5.1.47, 2.5.1.65 | pfla:Pflav_073950 or piv:NCTC13079_01531 | -
CGT | L-Glutamate + Mercaptopyruvate <=> 2-Oxoglutarate + L-Cysteine | cytosol | 2.6.1.1, 2.6.1.3 | pbs:Plabr_3956 or piv:NCTC13079_00080 or piv:NCTC13079_00115 | -
L-Cysteate:2-oxoglutarate aminotransferase | L-Cysteate + 2-Oxoglutarate <=> 3-Sulfopyruvate + L-Glutamate | cytosol | 2.6.1.1 | pbs:Plabr_3956 or piv:NCTC13079_00080 or piv:NCTC13079_00115 | -
3-Sulfino-L-Alanine:2-Oxoglutarate Aminotransferase | 3-Sulfinoalanine + 2-Oxoglutarate <=> 3-Sulfinopyruvate + L-Glutamate | cytosol | 2.6.1.1 | pbs:Plabr_3956 or piv:NCTC13079_00080 or piv:NCTC13079_00115 | -
L-Cysteine Hydrogen-Sulfide-Lyase (Deaminating; Pyruvate-Forming) | H2O + L-Cysteine => NH3 + Pyruvate + H+ + H2S | cytosol | 4.1.99.1, 4.4.1.1, 4.4.1.28 | mig:Metig_0767 | -
O-Acetyl-L-Homoserine:Hydrogen Sulfide S-(3-Amino-3-Carboxypropyl)Transferase | O-Acetyl-L-homoserine + H2S => Acetate + Homocysteine | cytosol | 2.5.1.49, 4.2.99.10 | phar:NCTC13077_00807 or ruk:A4V00_02565 | -
5-Methyltetrahydrofolate:L-homocysteine S-methyltransferase | Homocysteine + 5-Methyltetrahydrofolate <=> L-Methionine + Tetrahydrofolate | cytosol | 2.1.1.13 | piv:NCTC13079_01095 or eel:EUBELI_01383 or daa:AKL17_2636 | -
Methionine Adenosyltransferase | H2O + ATP + L-Methionine => Phosphate + PPi + S-Adenosyl-L-methionine + H+ | cytosol | 2.5.1.6 | absi:A9CBEGH2_04770 or piv:NCTC13079_01322 | -
DNA (cytosine-5-)-methyltransferase | DNA cytosine + S-Adenosyl-L-methionine <=> DNA 5-methylcytosine + S-Adenosyl-homocysteine + H+ | cytosol | 2.1.1.37 | cbac:JI75_05965 or anr:Ana3638_05625 or gmo:NCTC11323_01302 or fma:FMG_P0143 or ank:AnaeK_3948 or dsw:QR90_05065 or blau:DQQ01_14690 | -
ADENOSYLHOMOCYSTEINASE-RXN | H2O + S-Adenosyl-homocysteine <=> Homocysteine + Adenosine | cytosol | 3.3.1.1 | stl:stu0293 | -
5-Methyltetrahydropteroyltriglutamate---Homocysteine S-Methyltransferase | Homocysteine + 5-Methyltetrahydropteroyltri-L-glutamate => L-Methionine + Tetrahydropteroyltri-L-glutamate | cytosol | 2.1.1.14 | pbq:C3V37_04230 | -
L-Serine hydro-lyase (deaminating) | L-Serine <=> Dehydroalanine + H2O | cytosol | 4.3.1.17 | piv:NCTC13079_01463 or piv:NCTC13079_01464 | -
Homoserine O-Succinyltransferase | Succinyl-CoA + L-Homoserine => O-Succinyl-L-homoserine + CoA | cytosol | 2.3.1.46 | mmil:sm9_0876 or mev:Metev_1354 | -
Acetyl-CoA:L-homoserine O-acetyltransferase | Acetyl-CoA + L-Homoserine => CoA + O-Acetyl-L-homoserine | cytosol | 2.3.1.31 | mmil:sm9_0876 or mev:Metev_1354 | -
Serine Acetyltransferase | Acetyl-CoA + L-Serine <=> CoA + O-Acetyl-L-serine | cytosol | 2.3.1.30 | piv:NCTC13079_01530 | -
5-Methylthio-5-deoxy-D-ribose-1-phosphate ketol-isomerase | methylthioribose-1-phosphate <=> methylthioribulose-1-phosphate | cytosol | 5.3.1.23 | piv:NCTC13079_00724 | -
S-Methyl-5'-Thioadenosine:Phosphate S-Methyl-5-Thio-Alpha-D-Ribosyl-Transferase | methylthioribose-1-phosphate + Adenine => Phosphate + 5-Methylthioadenosine | cytosol | 2.4.2.28 | piv:NCTC13079_00723 | -
3-Mercaptolactate:NAD+ oxidoreductase | 3-Mercaptolactate + NAD <=> NADH + H+ + Mercaptopyruvate | cytosol | 1.1.1.27 | piv:NCTC13079_01190 or adc:FOC79_04535 | -

Subsystem: Cysteine and methionine metabolism